Enzyme classification > EC_4 lyases > EC_4.4 carbon-sulfur lyase
Chenopodium quinoa, MapMan bin assignment (MapMan store resource 546)

Identifier: 50.4.4
Parent bin: Enzyme classification > EC_4 lyases

Genes assigned to this bin (5):
aur62010540-ra aur62016097-ra aur62017355-ra aur62030340-ra aur62035045-ra
